# Vibrio cholerae infection - Legionella sainthelensi
KEGG pathway lsh05110
Organism: Legionella sainthelensi (Prokaryotes > Bacteria > other Gammaproteobacteria > Legionella)
The steps and any description are KEGG's general ones. This genome's genes are matched to them by orthology.
Class: Human Diseases > Infectious disease: bacterial

Cholera toxin (CTX) is one of the main virulence factors of Vibrio cholerae. Once secreted, CTX B-chain (CTXB) binds to ganglioside GM1 on the surface of the host's cells. After binding takes place, the entire CTX complex is carried from plasma membrane (PM) to endoplasmic reticulum (ER). In the ER, the A-chain (CTXA) is recognized by protein disulfide isomerase (PDI), unfolded, and delivered to the membrane where the membrane-associated ER-oxidase, Ero1, oxidizes PDI to release the CTXA into the protein-conducting channel, Sec61. CTXA is then retro-translocated to the cytosol and induces water and electrolyte secretion by increasing cAMP levels via adenylate cyclase (AC) to exert toxicity. Other than CTX, Vibrio cholerae generates several toxins that are perilous to eukaryotic cells. Zonula occludens toxin (ZOT) causes tight junction disruption through protein kinase C-dependent actin polymerization. RTX toxin (RtxA) causes actin depolymerization by covalently cross-linking actin monomers into dimers, trimers, and higher multimers. Vibrio cholerae cytolysin (VCC) is an important pore-forming toxin. The assembly of VCC anion channels in cells cause vacuolization and lysis.

## Genes
* CAB17_00130: peptidase M4 family protein [K08604; EC 3.4.24.25]
* CAB17_04525: peptidase M4 family protein [K08604; EC 3.4.24.25]
